2-deoxy-D-ribose 1-phosphate degradation in Capronia epimyces CBS 606.96

Class: Carbohydrate degradation. Proteins placed by automatic annotation (unreviewed entries).

Sub-pathway: D-glyceraldehyde 3-phosphate and acetaldehyde from 2-deoxy-alpha-D-ribose 1-phosphate
Step 2 of 2: deoxyribose-phosphate aldolase (EC 4.1.2.4). Genes: A1O3_05922 (W9XXG4)
  2-deoxy-D-ribose 5-phosphate = D-glyceraldehyde 3-phosphate + acetaldehyde [RHEA:12821]
